Organism: Aspergillus sclerotioniger CBS 115572. Proteins placed by automatic annotation (unreviewed entries).

Other members. Genes: BO94DRAFT_532041 (A0A317X678)

Pathway: pyridoxal 5'-phosphate salvage (cofactor metabolism) in Aspergillus sclerotioniger CBS 115572.
